Metabolic network rhea_BURPS of Burkholderia pseudomallei (strain K96243): one group of reactions.

- ornithine carbamoyltransferase: carbamoyl phosphate + L-ornithine <=> H(+) + L-citrulline + phosphate [generic compartment 1]. Genes: BPSL1744 or BPSL0869
- 5-methyltetrahydropteroyltriglutamate--homocysteine S-methyltransferase: tetrahydropteroyltri-L-glutamate + L-methionine <=> L-homocysteine + 5-methyltetrahydropteroyltri-L-glutamate [generic compartment 1]. Genes: BPSL2545
- protein-L-isoaspartate(D-aspartate) O-methyltransferase: [protein]-L-isoaspartate alpha-methyl ester + S-adenosyl-L-homocysteine <=> [protein]-L-isoaspartate + S-adenosyl-L-methionine [generic compartment 1]. Genes: BPSL1503
- aminomethyltransferase: N(6)-[(R)-dihydrolipoyl]-L-lysyl-[protein] + (6R)-5,10-methylene-5,6,7,8-tetrahydrofolate + NH4(+) <=> N(6)-[(R)-S(8)-aminomethyldihydrolipoyl]-L-lysyl-[protein] + (6S)-5,6,7,8-tetrahydrofolate [generic compartment 1]. Genes: BPSL3360
- tRNA 5-(aminomethyl)-2-thiouridylate-methyltransferase: 5-methylaminomethyl-2-thiouridine(34) in tRNA + S-adenosyl-L-homocysteine <=> 5-aminomethyl-2-thiouridine(34) in tRNA + S-adenosyl-L-methionine [generic compartment 1]. Genes: BPSL0003
- 16S rRNA (adenine(1518)-N(6)/adenine(1519)-N(6))-dimethyltransferase: adenosine(1518)/adenosine(1519) in 16S rRNA + 4 S-adenosyl-L-methionine <=> N(6)-dimethyladenosine(1518)/N(6)-dimethyladenosine(1519) in 16S rRNA + 4 S-adenosyl-L-homocysteine [generic compartment 1]. Genes: BPSL0661
- methionyl-tRNA formyltransferase: N-formyl-L-methionyl-tRNA(fMet) + (6S)-5,6,7,8-tetrahydrofolate <=> L-methionyl-tRNA(fMet) + (6R)-10-formyltetrahydrofolate [generic compartment 1]. Genes: BPSL0122
- 2-methoxy-6-polyprenyl-1,4-benzoquinol methylase: a 2-methoxy-6-(all-trans-polyprenyl)benzene-1,4-diol + S-adenosyl-L-methionine <=> a 5-methoxy-2-methyl-3-(all-trans-polyprenyl)benzene-1,4-diol + S-adenosyl-L-homocysteine [generic compartment 1]. Genes: BPSL0637
- 2-polyprenyl-6-hydroxyphenol methylase: a 3-(all-trans-polyprenyl)benzene-1,2-diol + S-adenosyl-L-methionine <=> a 2-methoxy-6-(all-trans-polyprenyl)phenol + S-adenosyl-L-homocysteine [generic compartment 1]. Genes: BPSL2523
- tRNA (guanine(37)-N(1))-methyltransferase: guanosine(37) in tRNA + S-adenosyl-L-methionine <=> N(1)-methylguanosine(37) in tRNA + S-adenosyl-L-homocysteine [generic compartment 1]. Genes: BPSL2490
- demethylmenaquinone methyltransferase: a menaquinol + S-adenosyl-L-homocysteine <=> a 2-demethylmenaquinol + S-adenosyl-L-methionine [generic compartment 1]. Genes: BPSL0637
- tRNA (guanine(46)-N(7))-methyltransferase: N(7)-methylguanosine(46) in tRNA + S-adenosyl-L-homocysteine <=> guanosine(46) in tRNA + S-adenosyl-L-methionine [generic compartment 1]. Genes: BPSL2642
- 23S rRNA (uridine(2552)-2'-O)-methyltransferase: uridine(2552) in 23S rRNA + S-adenosyl-L-methionine <=> 2'-O-methyluridine(2552) in 23S rRNA + S-adenosyl-L-homocysteine [generic compartment 1]. Genes: BPSL1355
- 16S rRNA (guanine(527)-N(7))-methyltransferase: guanosine(527) in 16S rRNA + S-adenosyl-L-methionine <=> N(7)-methylguanosine(527) in 16S rRNA + S-adenosyl-L-homocysteine [generic compartment 1]. Genes: BPSL3407
- 23S rRNA (pseudouridine(1915)-N(3))-methyltransferase: pseudouridine(1915) in 23S rRNA + S-adenosyl-L-methionine <=> N(3)-methylpseudouridine(1915) in 23S rRNA + S-adenosyl-L-homocysteine [generic compartment 1]. Genes: BPSL1160
- peptide chain release factor N(5)-glutamine methyltransferase: L-glutaminyl-[peptide chain release factor] + S-adenosyl-L-methionine <=> N(5)-methyl-L-glutaminyl-[peptide chain release factor] + S-adenosyl-L-homocysteine [generic compartment 1]. Genes: BPSL3074
- 23S rRNA (uracil(1939)-C(5))-methyltransferase: 5-methyluridine(1939) in 23S rRNA + S-adenosyl-L-homocysteine <=> uridine(1939) in 23S rRNA + S-adenosyl-L-methionine [generic compartment 1]. Genes: BPSL1508
- 23S rRNA (adenine(2503)-C(2))-methyltransferase: 2 oxidized [2Fe-2S]-[ferredoxin] + 2-methyladenosine(2503) in 23S rRNA + S-adenosyl-L-homocysteine + 5'-deoxyadenosine + L-methionine <=> 2 reduced [2Fe-2S]-[ferredoxin] + adenosine(2503) in 23S rRNA + 2 S-adenosyl-L-methionine [generic compartment 1]. Genes: BPSL1511
- 16S rRNA (cytosine(1402)-N(4))-methyltransferase: cytidine(1402) in 16S rRNA + S-adenosyl-L-methionine <=> N(4)-methylcytidine(1402) in 16S rRNA + S-adenosyl-L-homocysteine [generic compartment 1]. Genes: BPSL3033
- 23S rRNA (adenine(2503)-C(2))-methyltransferase: 2 oxidized [2Fe-2S]-[ferredoxin] + 2-methyladenosine(37) in tRNA + S-adenosyl-L-homocysteine + 5'-deoxyadenosine + L-methionine <=> 2 reduced [2Fe-2S]-[ferredoxin] + adenosine(37) in tRNA + 2 S-adenosyl-L-methionine [generic compartment 1]. Genes: BPSL1511
- 3-demethylubiquinol 3-O-methyltransferase: a 3-demethylubiquinol + S-adenosyl-L-methionine <=> a ubiquinol + S-adenosyl-L-homocysteine [generic compartment 1]. Genes: BPSL2523
- ribosomal protein uL3 N(5)-glutamine methyltransferase: L-glutaminyl-[ribosomal protein uL3] + S-adenosyl-L-methionine <=> N(5)-methyl-L-glutaminyl-[ribosomal protein uL3] + S-adenosyl-L-homocysteine [generic compartment 1]. Genes: BPSL2172
- acetyl-CoA carboxytransferase: N(6)-biotinyl-L-lysyl-[protein] + malonyl-CoA <=> N(6)-carboxybiotinyl-L-lysyl-[protein] + acetyl-CoA [generic compartment 1]. Genes: BPSL2241
- glycine hydroxymethyltransferase: (6S)-5,6,7,8-tetrahydrofolate + L-serine <=> (6R)-5,10-methylene-5,6,7,8-tetrahydrofolate + glycine + H2O [generic compartment 1]. Genes: BPSL2758 or BPSS0547
- 3-methyl-2-oxobutanoate hydroxymethyltransferase: (6S)-5,6,7,8-tetrahydrofolate + 2-dehydropantoate <=> (6R)-5,10-methylene-5,6,7,8-tetrahydrofolate + 3-methyl-2-oxobutanoate + H2O [generic compartment 1]. Genes: BPSL2824
- phosphoribosylaminoimidazolecarboxamide formyltransferase: 5-amino-1-(5-phospho-beta-D-ribosyl)imidazole-4-carboxamide + (6R)-10-formyltetrahydrofolate <=> (6S)-5,6,7,8-tetrahydrofolate + 5-formamido-1-(5-phospho-D-ribosyl)imidazole-4-carboxamide [generic compartment 1]. Genes: BPSL2896
- cobalt-precorrin-5B (C(1))-methyltransferase: S-adenosyl-L-homocysteine + Cobalt-precorrin 6 <=> S-adenosyl-L-methionine + Co-precorrin-5B [generic compartment 1]. Genes: BPSL1757
- aspartate carbamoyltransferase: L-aspartate + carbamoyl phosphate <=> N-carbamoyl-L-aspartate + H(+) + phosphate [generic compartment 1]. Genes: BPSL2690

Group: Transferases: transferring one-carbon groups (EC 2.1)
